MapMan bin: RNA processing > pre-mRNA splicing > spliceosome-associated non-snRNP factor activities > splicing factor (SLU7)
Species: Solanum lycopersicum
Database: MapMan bin assignment (PLAZA 5.0)
Identifier: 16.2.6.9
Parent bin: RNA processing > pre-mRNA splicing > spliceosome-associated non-snRNP factor activities

Genes assigned to this bin (2):
- LOC101252328 (pre-mRNA-splicing factor SLU7)
- LOC101260949 (pre-mRNA-splicing factor SLU7)
